Organism: Aureliella helgolandensis. Proteins placed by automatic annotation (unreviewed entries).

Sub-pathway: 7,8-diaminononanoate from 8-amino-7-oxononanoate (SAM route)
Step 1 of 1: adenosylmethionine--8-amino-7-oxononanoate transaminase (EC 2.6.1.62). Genes: bioK (Q31a_63100, A0A518GH52)
  (8S)-8-amino-7-oxononanoate + S-adenosyl-L-methionine = S-adenosyl-4-methylsulfanyl-2-oxobutanoate + (7R,8S)-7,8-diammoniononanoate [RHEA:16861]

Sub-pathway: biotin from 7,8-diaminononanoate
Step 1 of 2: dethiobiotin synthase (EC 6.3.3.3). Genes: bioD1 (Q31a_04730, A0A518G0X2)
  (7R,8S)-7,8-diammoniononanoate + CO2 + ATP = (4R,5S)-dethiobiotin + ADP + phosphate + 3 H(+) [RHEA:15805]
  (7R,8S)-8-amino-7-(carboxyamino)nonanoate + ATP = (4R,5S)-dethiobiotin + ADP + phosphate + H(+) [RHEA:63684]
Step 2 of 2: biotin synthase (EC 2.8.1.6). Genes: bioB (Q31a_01540, A0A518FZU7)
  (4R,5S)-dethiobiotin + (sulfur carrier)-SH + 2 reduced [2Fe-2S]-[ferredoxin] + 2 S-adenosyl-L-methionine = (sulfur carrier)-H + biotin + 2 5'-deoxyadenosine + 2 L-methionine + 2 oxidized [2Fe-2S]-[ferredoxin] [RHEA:22060]

Pathway: biotin biosynthesis (cofactor biosynthesis) in Aureliella helgolandensis.
